Selenocysteinyl-tRNA(Sec) biosynthesis in Sphingopyxis italica

Class: Aminoacyl-tRNA biosynthesis. Proteins placed by automatic annotation (unreviewed entries).

Sub-pathway: L-seryl-tRNA(Sec) from L-serine and tRNA(Sec)
Step 1 of 1: serine--tRNA ligase (EC 6.1.1.11). Genes: serS (GGR90_002429, A0A7X5XS07)
  tRNA(Ser) + L-serine + ATP = L-seryl-tRNA(Ser) + AMP + diphosphate + H(+) [RHEA:12292]
  tRNA(Sec) + L-serine + ATP = L-seryl-tRNA(Sec) + AMP + diphosphate + H(+) [RHEA:42580]
